1870995.7 (emmamglass/ProbioticsAndWomensHealth): Riboflavin metabolism
Organism: Actinotignum timonense
5 reactions and 7 genes.
The model file names no subsystems; reactions are grouped by the subsystem or pathway that their identifiers have in BiGG, VMH, KEGG or MetaCyc, so a group may be only a fragment of its pathway.
Identifiers like erm:EYR00_04730 are KEGG genes, often of other species, which seem to stand in for this genome's matching genes.

1. 5-amino-6-(5-phosphoribitylamino)uracil phosphatase, EC 3.1.3.-, 3.1.3.104
   5-Amino-6--5-phosphoribitylaminouracil + H2O -> 4--1-D-Ribitylamino-5-aminouracil + Phosphate  (cytosol)
   Genes: erm:EYR00_04730 or mant:BHD05_01070 or str:Sterm_0393 or plut:EI981_15380

2. GTP 7,8-8,9-dihydrolase (diphosphate-forming), EC 3.5.4.25
   3 H2O + GTP -> 2,5-Diamino-6-(5'-phosphoribosylamino)-4-pyrimidineone + PPi + Formate + 3 H+  (cytosol)
   Genes: arn:CGK93_10245

3. ATP:riboflavin 5'-phosphotransferase, EC 2.7.1.26
   Riboflavin + ATP <-> FMN + ADP  (cytosol)
   Genes: asg:FB03_00730 or sbr:SY1_23010

4. ATP:FMN adenylyltransferase, EC 2.7.7.2
   ATP + FMN -> FAD + PPi  (cytosol)
   Genes: asg:FB03_00730 or sbr:SY1_23010

5. Fmn Hydrolase, EC 3.1.3.-, 3.1.3.102, 3.1.3.2
   H2O + FMN -> Phosphate + H+ + Riboflavin  (cytosol)
   Genes: erm:EYR00_04730 or str:Sterm_0393

Genes: asg:FB03_00730, sbr:SY1_23010, erm:EYR00_04730, mant:BHD05_01070, str:Sterm_0393, plut:EI981_15380, arn:CGK93_10245